EMBL GEMs Chitinophaga filiformis DSM 527: Pentose phosphate pathway
Organism: Chitinophaga filiformis DSM 527
11 reactions and 15 genes.
The model file names no subsystems; reactions are grouped by the subsystem or pathway that their identifiers have in BiGG, VMH, KEGG or MetaCyc, so a group may be only a fragment of its pathway.

1. 2-dehydro-3-deoxy-phosphogluconate aldolase, EC 4.1.2.55
   2-Dehydro-3-deoxy-D-gluconate 6-phosphate → Glyceraldehyde 3-phosphate + Pyruvate  (cytosol)
   Genes: WP_089834721.1

2. Transaldolase, EC 2.2.1.2
   Glyceraldehyde 3-phosphate + Sedoheptulose 7-phosphate ⇌ D-Erythrose 4-phosphate + D-Fructose 6-phosphate  (cytosol)
   Genes: WP_089835205.1

3. Sedoheptulose 1,7-bisphosphate D-glyceraldehyde-3-phosphate-lyase, EC 4.1.2.13
   Sedoheptulose 1,7-bisphosphate ⇌ Dihydroxyacetone phosphate + D-Erythrose 4-phosphate  (cytosol)
   Genes: WP_089836206.1

4. Transketolase, EC 2.2.1.1
   D-Erythrose 4-phosphate + D-Xylulose 5-phosphate ⇌ D-Fructose 6-phosphate + Glyceraldehyde 3-phosphate  (cytosol)
   Genes: WP_089828809.1 and WP_089828976.1

5. Transketolase, EC 2.2.1.1
   Alpha-D-Ribose 5-phosphate + D-Xylulose 5-phosphate ⇌ Glyceraldehyde 3-phosphate + Sedoheptulose 7-phosphate  (cytosol)
   Genes: WP_089828809.1 and WP_089828976.1

6. Phosphofructokinase (s7p), EC 2.7.1.11
   ATP + Sedoheptulose 7-phosphate → ADP + H+ + Sedoheptulose 1,7-bisphosphate  (cytosol)
   Genes: WP_089832908.1

7. Glucose 6-phosphate dehydrogenase, EC 1.1.1.49
   D-Glucose 6-phosphate + NADP+ ⇌ 6-phospho-D-glucono-1,5-lactone + H+ + NADPH  (cytosol)
   Genes: WP_089835386.1

8. 6-phosphogluconolactonase, EC 3.1.1.31
   6-phospho-D-glucono-1,5-lactone + H2O → 6-Phospho-D-gluconate + H+  (cytosol)
   Genes: WP_089829522.1 or WP_089835385.1 or WP_089838228.1

9. Phosphogluconate dehydrogenase, EC 1.1.1.44
   6-Phospho-D-gluconate + NADP+ → CO2 + NADPH + D-Ribulose 5-phosphate  (cytosol)
   Genes: WP_089835387.1

10. Ribulose 5-phosphate 3-epimerase, EC 5.1.3.1
   D-Ribulose 5-phosphate ⇌ D-Xylulose 5-phosphate  (cytosol)
   Genes: WP_089839122.1

11. Ribose-5-phosphate isomerase, EC 5.3.1.6
   Alpha-D-Ribose 5-phosphate ⇌ D-Ribulose 5-phosphate  (cytosol)
   Genes: WP_089828447.1 or WP_089829545.1 or WP_089834564.1